Aromatic amino acid biosynthesis in Fuerstiella marisgermanici NH11

Genome GCF_001983935.1 (Planctomycetota); 19 of 23 orthologous groups present.

- AroG1, 3-deoxy-D-arabino-heptulosonate 7-phosphate (DAHP) synthase (COG0722; EC 2.5.1.54): Fuma_RS17660 (WP_077025290.1, 352 aa)
- AroG2, 3-deoxy-D-arabino-heptulosonate 7-phosphate (DAHP) synthase (COG3200; EC 2.5.1.54): Fuma_RS21610 (WP_077025947.1, 444 aa)
- AroB, 3-dehydroquinate synthetase (COG0337; EC 4.2.3.4): Fuma_RS15710 (WP_077028328.1, 396 aa), Fuma_RS24145 (WP_077026380.1, 370 aa)
- AroD, 3-dehydroquinate dehydratase (COG0710; EC 4.2.1.10): Fuma_RS20460 (WP_077025753.1, 481 aa), Fuma_RS32770 (WP_077027829.1, 495 aa)
- AroE, Shikimate 5-dehydrogenase (COG0169; EC 1.1.1.25): Fuma_RS20460 (WP_077025753.1, 481 aa), Fuma_RS32770 (WP_077027829.1, 495 aa)
- AroK, Shikimate kinase (COG0703; EC 2.7.1.71): Fuma_RS32765 (WP_077027828.1, 178 aa)
- AroA, 5-enolpyruvylshikimate-3-phosphate synthase (COG0128; EC 2.5.1.19): Fuma_RS11880 (WP_077028255.1, 447 aa)
- AroC, Chorismate synthase (COG0082; EC 4.2.3.5): Fuma_RS03710 (WP_077022957.1, 367 aa)
- PheA, Chorismate mutase (COG1605; EC 5.4.99.5): Fuma_RS13990 (WP_229360918.1, 393 aa)
- AroH, Chorismate mutase AroH (COG4401; EC 5.4.99.5): Fuma_RS11795 (WP_077028253.1, 123 aa)
- PheA2, Prephenate dehydratase (COG0077; EC 4.2.1.51): Fuma_RS13990 (WP_229360918.1, 393 aa)
- TyrA, Prephenate dehydrogenase (COG0287; EC 1.3.1.12): Fuma_RS29355 (WP_077027247.1, 285 aa)
- TrpE, Anthranilate/para-aminobenzoate synthases component I (COG0147): Fuma_RS05235 (WP_077023214.1, 499 aa), Fuma_RS26635 (WP_229360744.1, 488 aa)
- PabA, Anthranilate/para-aminobenzoate synthase component II (glutamine amidotransferase) (COG0512): Fuma_RS16210 (WP_077025046.1, 193 aa)
- TrpD, Anthranilate phosphoribosyltransferase glycosyltransferase domain (COG0547; EC 2.4.2.18): Fuma_RS08490 (WP_077023748.1, 340 aa)
- TrpF, Phosphoribosylanthranilate isomerase (COG0135; EC 5.3.1.24): Fuma_RS17125 (WP_077028365.1, 224 aa)
- TrpC, Indole-3-glycerol phosphate synthase (COG0134; EC 4.1.1.48): Fuma_RS32010 (WP_077027690.1, 260 aa)
- TrpA, Tryptophan synthase alpha chain (COG0159; EC 4.2.1.20): Fuma_RS11205 (WP_077024223.1, 272 aa)
- TrpB, Tryptophan synthase beta chain (COG0133; EC 4.2.1.20): Fuma_RS23885 (WP_077026335.1, 407 aa)
Not found in this genome: AroGA (COG2876), AroQ (COG0757), AroK2 (COG1685), TrpB2 (COG1350)
